One subsystem of EMBL GEMs Azospirillum lipoferum R1C, a genome-scale metabolic model of Azospirillum lipoferum R1C: 3 reactions and 6 genes.
The model file names no subsystems; reactions are grouped by the subsystem or pathway that their identifiers have in BiGG, VMH, KEGG or MetaCyc, so a group may be only a fragment of its pathway.

reaction | equation | compartment | EC | gene rule | PMID
Glycolate oxidase | Glycolate + O2 => Glyoxylate + Hydrogen peroxide | cytosol | 1.1.3.15 | WP_085555213.1 and WP_085555214.1 and WP_085555215.1 | -
Glyoxylate oxidase | Glyoxylate + H2O + Nicotinamide adenine dinucleotide => 2 H+ + Nicotinamide adenine dinucleotide - reduced + Oxalate | cytosol | - | WP_085552751.1 or WP_085557649.1 | -
Glycine oxidase | Glycine + H2O + O2 => Glyoxylate + Hydrogen peroxide + Ammonium | cytosol | 1.4.3.19, 1.4.3.3 | WP_085558387.1 | -

Genes: WP_085552751.1, WP_085557649.1, WP_085555213.1, WP_085555214.1, WP_085555215.1, WP_085558387.1

Subsystem: Glyoxylate and dicarboxylate metabolism